GMP biosynthesis in Brevibacillus laterosporus LMG 15441

Class: Purine metabolism. Proteins placed by automatic annotation (unreviewed entries).

Sub-pathway: GMP from XMP (L-Gln route)
Step 1 of 1: GMP synthase (glutamine-hydrolyzing) (EC 6.3.5.2). Genes: guaA (BRLA_c004750, A0A075R0Z0)
  XMP + L-glutamine + ATP + H2O = GMP + L-glutamate + AMP + diphosphate + 2 H(+) [RHEA:11680]
